Vitamins and Cofactor Biosynthesis in Lactobacillus fuchuensis DSM 14340 JCM 11249
Subsystem of EMBL GEMs Lactobacillus fuchuensis DSM 14340 JCM 11249, a genome-scale metabolic model of Lactobacillus fuchuensis DSM 14340 JCM 11249. It holds 4 reactions and 2 genes.
The model file names no subsystems; reactions are grouped by the subsystem or pathway that their identifiers have in BiGG, VMH, KEGG or MetaCyc, so a group may be only a fragment of its pathway.

1. Hydroxymethylpyrimidine kinase (CTP) (HMPK2)
   4-Amino-5-hydroxymethyl-2-methylpyrimidine + CTP -> 4-Amino-2-methyl-5-phosphomethylpyrimidine + CDP + H+  (cytosol)
   Genes: WP_025083606.1

2. Hydroxymethylpyrimidine kinase (UTP) (HMPK3)
   4-Amino-5-hydroxymethyl-2-methylpyrimidine + UTP -> 4-Amino-2-methyl-5-phosphomethylpyrimidine + H+ + UDP  (cytosol)
   Genes: WP_025083606.1

3. Hydroxymethylpyrimidine kinase (GTP) (HMPK4)
   4-Amino-5-hydroxymethyl-2-methylpyrimidine + GTP -> 4-Amino-2-methyl-5-phosphomethylpyrimidine + GDP + H+  (cytosol)
   Genes: WP_025083606.1

4. Phosphopantothenate-cysteine ligase (PPNCL), EC 6.3.2.5
   D-4'-Phosphopantothenate + CTP + L-Cysteine -> N-((R)-4-Phosphopantothenoyl)-L-cysteine + CDP + H+ + Phosphate  (cytosol)
   Genes: coaBC

Genes: WP_025083606.1, coaBC